Lipoprotein biosynthesis (diacylglyceryl transfer) in Mycetohabitans endofungorum

Class: Protein modification. Proteins placed by automatic annotation (unreviewed entries).

Member: phosphatidylglycerol--prolipoprotein diacylglyceryl transferase (EC 2.5.1.145). Genes: lgt (B0O95_10173, A0A2P5KE59)
  L-cysteinyl-[prolipoprotein] + a 1,2-diacyl-sn-glycero-3-phospho-(1'-sn-glycerol) = an S-1,2-diacyl-sn-glyceryl-L-cysteinyl-[prolipoprotein] + sn-glycerol 1-phosphate + H(+) [RHEA:56712]
